Glycine, serine and threonine metabolism - Tenacibaculum retecalamus
KEGG pathway trt00260
Organism: Tenacibaculum retecalamus (Prokaryotes > Bacteria > Bacteroidota > Tenacibaculum)
Genes are placed on KEGG's reference pathway by orthology. The organism may not use every step.
Only part of this genome's gene assignments is listed here.
Class: Metabolism > Amino acid metabolism

Serine is derived from 3-phospho-D-glycerate, an intermediate of glycolysis, and glycine is derived from serine. Threonine is an essential amino acid, which animals cannot synthesize. In bacteria and plants, threonine is derived from aspartate.

## Threonine biosynthesis, aspartate => homoserine => threonine (module M00018, complete in this genome)
1) L-Aspartate => 4-Phospho-L-aspartate. ATP + L-Aspartate <=> ADP + 4-Phospho-L-aspartate (R00480, EC 2.7.2.4). Catalysed by aspartate kinase: PG912_00755; bifunctional aspartokinase / homoserine dehydrogenase 1: thrA (PG912_05465), thrA (PG912_06180).
2) 4-Phospho-L-aspartate => L-Aspartate 4-semialdehyde. L-Aspartate 4-semialdehyde + Orthophosphate + NADP+ <=> 4-Phospho-L-aspartate + NADPH + H+ (R02291, EC 1.2.1.11). Catalysed by aspartate-semialdehyde dehydrogenase: PG912_13190.
3) L-Aspartate 4-semialdehyde <=> L-Homoserine. L-Homoserine + NAD+ <=> L-Aspartate 4-semialdehyde + NADH + H+ (R01773, EC 1.1.1.3). Catalysed by bifunctional aspartokinase / homoserine dehydrogenase 1: thrA. Alternatively: L-Homoserine + NADP+ <=> L-Aspartate 4-semialdehyde + NADPH + H+ (R01775, EC 1.1.1.3). Catalysed by bifunctional aspartokinase / homoserine dehydrogenase 1: thrA.
4) L-Homoserine => O-Phospho-L-homoserine. ATP + L-Homoserine <=> ADP + O-Phospho-L-homoserine (R01771, EC 2.7.1.39). Catalysed by homoserine kinase: PG912_06175.
5) O-Phospho-L-homoserine => L-Threonine. O-Phospho-L-homoserine + H2O <=> L-Threonine + Orthophosphate (R01466, EC 4.2.3.1). Catalysed by threonine synthase: thrC (PG912_06170).

## Serine biosynthesis, glycerate-3P => serine (module M00020, partly present)
1) 3-Phospho-D-glycerate <=> 3-Phosphonooxypyruvate. 3-Phospho-D-glycerate + NAD+ <=> 3-Phosphonooxypyruvate + NADH + H+ (R01513, EC 1.1.1.95). Catalysed by D-3-phosphoglycerate dehydrogenase / 2-oxoglutarate reductase: PG912_01450, serA (PG912_04775), PG912_07885.
2) 3-Phosphonooxypyruvate <=> O-Phospho-L-serine. O-Phospho-L-serine + 2-Oxoglutarate <=> 3-Phosphonooxypyruvate + L-Glutamate (R04173, EC 2.6.1.52). Catalysed by phosphoserine aminotransferase: serC (PG912_07880).
3) O-Phospho-L-serine => L-Serine. Reaction R00582.

## Glycine cleavage system (module M00621, partly present)
1) Glycine + Lipoylprotein => [Protein]-S8-aminomethyldihydrolipoyllysine + CO2. Reaction R03425.
2) [Protein]-S8-aminomethyldihydrolipoyllysine + Tetrahydrofolate <=> Dihydrolipoylprotein + 5,10-Methylenetetrahydrofolate + Ammonia (R04125, EC 2.1.2.10). Catalysed by glycine cleavage system T protein (aminomethyltransferase): gcvT (PG912_07370).
3) Dihydrolipoylprotein => Lipoylprotein. Dihydrolipoylprotein + NAD+ <=> Lipoylprotein + NADH + H+ (R03815, EC 1.8.1.4). Catalysed by dihydrolipoyl dehydrogenase: lpdA (PG912_03100), lpdA (PG912_09305).
4) From the substrate of step 2: Glycine + Tetrahydrofolate => Ammonia + 5,10-Methylenetetrahydrofolate. Glycine + Tetrahydrofolate + NAD+ <=> 5,10-Methylenetetrahydrofolate + Ammonia + CO2 + NADH + H+ (R01221, EC 1.4.1.27). Catalysed by dihydrolipoyl dehydrogenase: lpdA; glycine cleavage system T protein (aminomethyltransferase): gcvT; glycine cleavage system H protein: gcvH (PG912_12555).

## Further reactions
  Glycine <=> L-Serine. 5,10-Methylenetetrahydrofolate + Glycine + H2O <=> Tetrahydrofolate + L-Serine (R00945, EC 2.1.2.1). Catalysed by glycine hydroxymethyltransferase: PG912_07060.
  L-Serine => Pyruvate. L-Serine <=> Pyruvate + Ammonia (R00220, EC 4.3.1.17, 4.3.1.19). Catalysed by L-serine dehydratase: PG912_09570; threonine dehydratase: ilvA (PG912_05675).
  L-Serine + L-Homocysteine => L-Cystathionine. L-Serine + L-Homocysteine <=> L-Cystathionine + H2O (R01290, EC 4.2.1.22). Catalysed by cystathionine beta-synthase: PG912_05950, PG912_07755.
  L-Threonine <=> Glycine. L-Threonine <=> Glycine + Acetaldehyde (R00751, EC 4.1.2.48). Catalysed by threonine aldolase: PG912_08990.
  Glycine <=> L-2-Amino-3-oxobutanoic acid. Acetyl-CoA + Glycine <=> CoA + L-2-Amino-3-oxobutanoic acid (R00371, EC 2.3.1.29). Catalysed by glycine C-acetyltransferase: kbl (PG912_01400), PG912_05330.
  Glycine <=> L-Allothreonine. L-Allothreonine <=> Glycine + Acetaldehyde (R06171, EC 4.1.2.48). Catalysed by threonine aldolase: PG912_08990.
  L-Allothreonine => L-2-Amino-3-oxobutanoic acid. L-Allothreonine + NADP+ <=> L-2-Amino-3-oxobutanoic acid + NADPH + H+ (R10851, EC 1.1.1.381). Catalysed by 3-hydroxy acid dehydrogenase / malonic semialdehyde reductase: PG912_13505.
  L-Threonine => 2-Oxobutanoate. L-Threonine <=> 2-Oxobutanoate + Ammonia (R00996, EC 4.3.1.19). Catalysed by threonine dehydratase: ilvA.
  L-Serine => L-Cysteine. L-Serine + Hydrogen sulfide <=> L-Cysteine + H2O (R00891, EC 4.2.1.22). Catalysed by cystathionine beta-synthase: PG912_05950, PG912_07755.
  L-Serine => Phosphatidylserine. CDP-diacylglycerol + L-Serine <=> CMP + Phosphatidylserine (R01800, EC 2.7.8.8). Catalysed by CDP-diacylglycerol---serine O-phosphatidyltransferase: PG912_07165.
  L-Serine => L-Tryptophan. L-Serine + Indoleglycerol phosphate <=> L-Tryptophan + D-Glyceraldehyde 3-phosphate + H2O (R02722, EC 4.2.1.20). Catalysed by tryptophan synthase alpha chain: trpA (PG912_03235).
  2-Phospho-D-glycerate <=> 3-Phospho-D-glycerate (R01518, EC 5.4.2.12). Catalysed by 2,3-bisphosphoglycerate-independent phosphoglycerate mutase: gpmI (PG912_02080).

## Modules complete in this genome
  Threonine biosynthesis, aspartate => homoserine => threonine (M00018)
